# Protein biosynthesis > ribosome biogenesis > small ribosomal subunit (SSU) > SSU proteome > component RPS30

Organism: Prasinoderma coloniale
Source: MapMan bin assignment (PLAZA 5.0)

Genes assigned to this bin (1):
- PRCOL_00007104

Identifier: 17.1.3.1.32
Parent bin: Protein biosynthesis > ribosome biogenesis > small ribosomal subunit (SSU) > SSU proteome
